A KEGG organism pathway
Organism: Staphylococcus nepalensis (Prokaryotes > Bacteria > Bacilli > Staphylococcus)
Derived from the reference map by orthology, which does not show that the pathway is active here.

Genes
BJD96_06595: 5-formyltetrahydrofolate cyclo-ligase [K01934; EC 6.3.3.2]
BJD96_07135: dihydrofolate reductase [K00287; EC 1.5.1.3]
BJD96_04235: serine hydroxymethyltransferase [K00600; EC 2.1.2.1]
BJD96_07130: thymidylate synthase [K00560; EC 2.1.1.45]

Name of this pathway: Folate transport and metabolism - Staphylococcus nepalensis
KEGG pathway snl04981
Class: Organismal Systems > Digestive system
